One subsystem of 1816693.3 (emmamglass/ProbioticsAndWomensHealth), a genome-scale metabolic model of Bacillus massiliglaciei: 12 reactions and 18 genes.
The model file names no subsystems; reactions are grouped by the subsystem or pathway that their identifiers have in BiGG, VMH, KEGG or MetaCyc, so a group may be only a fragment of its pathway.
The model names genes by KEGG entries, such as sagp:V193_04415. These are probably homologs, not this organism's own genes.

- 5'-Deoxy-5-fluorocytidine + H2O + H+ ⇌ Doxifluridine + NH3 in the cytosol. 5'-deoxy-5-fluorocytidine aminohydrolase (EC 3.5.4.5), encoded by sagp:V193_04415 or agn:AFK25_03900 or jeo:JMA_21800 or aqt:FN924_16025.
- 5-Fluorouridine + ATP ⇌ 5-Fluorouridine monophosphate + ADP + H+ in the cytosol. ATP:5-fluorouridine 5'-phosphotransferase (EC 2.7.1.48), encoded by bmur:ABE28_015705.
- 6-Methylmercaptopurine + PRPP ⇌ 6-Methylthioinosine-5'-monophosphate + PPi + H+ in the cytosol. 6-Methylthiopurine 5'-Monophosphate Ribonucleotide:Diphosphate Phospho-D-Ribosyltransferase (EC 2.4.2.8), encoded by pasa:BAOM_0074.
- Mercaptopurine + PRPP ⇌ 6-Thioinosine 5'-monophosphate + PPi + H+ in the cytosol. 6-Thioinosine 5'-Monophosphate:Diphosphate Phospho-D-Ribosyltransferase (EC 2.4.2.8), encoded by pasa:BAOM_0074.
- 6-Thioinosine 5'-monophosphate + H2O + NAD ⇌ 6-Thioxanthine 5'-monophosphate + NADH + H+ in the cytosol. 6-thioinosine 5'-monophosphate:NAD+ oxidoreductase (EC 1.1.1.205), encoded by pgq:FK545_07360 or pbut:DTO10_11790 or mig:Metig_1011 or sdi:SDIMI_v3c07870 or mvu:Metvu_1243 or atm:ANT_08520.
- H2O + ATP + L-Glutamine + 6-Thioxanthine 5'-monophosphate ⇌ 6-Thioguanosine monophosphate + PPi + AMP + L-Glutamate + 3 H+ in the cytosol. 6-Thioxanthine 5'-Monophosphate:L-Glutamine Amido-Ligase (Amp-Forming) (EC 6.3.5.2), encoded by chv:CHELV3228_0390 or bmur:ABE28_001800.
- Thioguanine + PRPP ⇌ 6-Thioguanosine monophosphate + PPi + H+ in the cytosol. 6-Thioguanosine Monophosphate:Diphosphate Phospho-D-Ribosyltransferase (EC 2.4.2.8), encoded by pasa:BAOM_0074.
- Acetylhydrazine + Acetyl-CoA → Diacetylhydrazine + CoA in the cytosol. acetyl-CoA:acetylhydrazine N-acetyltransferase (EC 2.3.1.5), encoded by mhad:B586_04480.
- Isoniazid + Acetyl-CoA → N-Acetylisoniazid + CoA in the cytosol. acetyl-CoA: isoniazid N-acetyltransferase (EC 2.3.1.5), encoded by mhad:B586_04480.
- 5-Fluorodihydrouracil + H2O ⇌ 2-Fluoro-3-ureidopropionic acid + H+ in the cytosol. 5,6-dihydro-5-fluorouracil amidohydrolase (EC 3.5.2.2), encoded by pbut:DTO10_12810.
- 2-Fluoro-3-ureidopropionic acid + H2O + 2 H+ → alpha-Fluoro-beta-alanine + CO2 + NH3 in the cytosol. alpha-fluoro-beta-ureidopropionic acid amidohydrolase (EC 3.5.1.6), encoded by ntr:B0W44_01590.
- Floxuridine + ATP ⇌ 5-Fluorodeoxyuridine monophosphate + ADP + H+ in the cytosol. ATP:5-fluorodeoxyuridine 5'-phosphotransferase (EC 2.7.1.21), encoded by pbut:DTO10_10840.

Subsystem: Drug metabolism - other enzymes